Organism: Trichoderma parareesei. Proteins placed by automatic annotation (unreviewed entries).

Sub-pathway: CDP-diacylglycerol from sn-glycerol 3-phosphate
Step 3 of 3: phosphatidate cytidylyltransferase (EC 2.7.7.41). Genes: A9Z42_0068050 (A0A2H2ZN74)
  a 1,2-diacyl-sn-glycero-3-phosphate + CTP + H(+) = a CDP-1,2-diacyl-sn-glycerol + diphosphate [RHEA:16229]

Not placed at a step:
Other members. Genes: A9Z42_0020310 (A0A2H2Z5J0)

Pathway: CDP-diacylglycerol biosynthesis (phospholipid metabolism) in Trichoderma parareesei.
